Organism: Helianthus annuus
Source: MapMan bin assignment (PLAZA 5.0)

Genes assigned to this bin (20):
HanXRQChr04g0095211, HanXRQChr16g0528481, HanXRQChr09g0254641, HanXRQChr06g0167121, HanXRQChr17g0536311, HanXRQChr01g0000591, HanXRQChr05g0141761, HanXRQChr02g0031781, HanXRQChr08g0209121, HanXRQChr04g0095361, HanXRQChr12g0379691, HanXRQChr12g0382441, HanXRQChr03g0078711, HanXRQChr04g0095021, HanXRQChr12g0365251, HanXRQChr17g0547961, HanXRQChr04g0094911, HanXRQChr14g0445761, HanXRQChr17g0547821, HanXRQChr08g0214591

MapMan bin: Lipid metabolism > lipid trafficking > endoplasmic reticulum-plastid lipid transfer > phospholipid transverse translocation > ALA-ALIS flippase complex > P4-type ATPase component ALA
Identifier: 5.8.2.1.1.1
Parent bin: Lipid metabolism > lipid trafficking > endoplasmic reticulum-plastid lipid transfer > phospholipid transverse translocation > ALA-ALIS flippase complex
